Organism: Leucobacter massiliensis. Proteins placed by automatic annotation (unreviewed entries).

Other members. Genes: B4915_11235 (A0A2S9QLV5)

Pathway: protein glycosylation (protein modification) in Leucobacter massiliensis.
